Organism: Daucus carota
Source: MapMan bin assignment (PLAZA 5.0)

Large subunit (1):
DCAR_032492

MapMan bin: Photosynthesis > calvin cycle > ribulose-1,5-bisphosphat carboxylase/oxygenase (RuBisCo) activity > RuBisCo heterodimer
Identifier: 1.2.1.1
Parent bin: Photosynthesis > calvin cycle > ribulose-1,5-bisphosphat carboxylase/oxygenase (RuBisCo) activity
Child terms with annotated genes: Photosynthesis > calvin cycle > ribulose-1,5-bisphosphat carboxylase/oxygenase (RuBisCo) activity > RuBisCo heterodimer > large subunit (1)
